Nitrotoluene degradation - Desulfofundulus kuznetsovii
KEGG pathway dku00633
Organism: Desulfofundulus kuznetsovii (Prokaryotes > Bacteria > Clostridia > Desulfofundulus)
Genes are placed on KEGG's reference pathway by orthology. The organism may not use every step.
Class: Metabolism > Xenobiotics biodegradation and metabolism

Reactions
* 2,4-Diamino-6-nitrotoluene <=> 2,4-Diamino-6-hydroxylaminotoluene (R08034, EC 1.2.7.4). Catalysed by anaerobic carbon-monoxide dehydrogenase iron sulfur subunit: Desku_0532, Desku_0620, Desku_2786; anaerobic carbon-monoxide dehydrogenase catalytic subunit: Desku_1492, Desku_2150, Desku_2787.
* 2,4-Diamino-6-hydroxylaminotoluene <=> 2,4,6-Triaminotoluene (R08035, EC 1.8.1.22). Catalysed by dissimilatory sulfite reductase alpha subunit: Desku_3493; dissimilatory sulfite reductase beta subunit: Desku_3492.
